Organism: Holospora undulata HU1. Proteins placed by automatic annotation (unreviewed entries).

Sub-pathway: lipid IV(A) from (3R)-3-hydroxytetradecanoyl-[acyl-carrier-protein] and UDP-N-acetyl-alpha-D-glucosamine
Step 2 of 6: UDP-3-O-acyl-N-acetylglucosamine deacetylase (EC 3.5.1.108). Genes: K737_300126 (A0A061JH36)
  a UDP-3-O-[(3R)-3-hydroxyacyl]-N-acetyl-alpha-D-glucosamine + H2O = a UDP-3-O-[(3R)-3-hydroxyacyl]-alpha-D-glucosamine + acetate [RHEA:67816]
Step 6 of 6: tetraacyldisaccharide 4'-kinase (EC 2.7.1.130). Genes: lpxK (K737_300872, A0A061JHC7)
  a lipid A disaccharide + ATP = a lipid IVA + ADP + H(+) [RHEA:67840]

Pathway: lipid IV(A) biosynthesis (glycolipid biosynthesis) in Holospora undulata HU1.
